Organism: Cedecea neteri. Proteins placed by automatic annotation (unreviewed entries).

Other members. Genes: efp (JT31_10500, A0A089Q3I2)

Pathway: polypeptide chain elongation (protein biosynthesis) in Cedecea neteri.
